Metabolic network rhea_ECOLI of Escherichia coli (strain K12): one group of reactions.

- S-carboxymethylcysteine synthase: 3-chloro-L-alanine + thioglycolate <=> S-carboxymethyl-L-cysteine + H(+) + chloride [generic compartment 1]. Genes: cysK

Group: Lyases: carbon-halide lyases (EC 4.5)
